GRAMD2A
Organism: Homo sapiens
Evidence: text mining, prediction, high-throughput screens or automatic expansion of pathway diagrams; not curated as such by hand
Identifier: Q8IUY3
Protein name: GRAM domain-containing protein 2A

Text-mined or predicted regulation:
- Transcription factors without a cited paper, each regulates transcription of GRAMD2A: AR, CEBPA, CTCF, FOXA1, GATA3, HNF4A, RUNX1, STAT1, TFAP2C [PAZAR, DoRothEA confidence D]; CBX2 [ReMap, DoRothEA confidence D]